Amino sugar and nucleotide sugar metabolism in Brucella suis biovar 1 (strain 1330)
Subsystem of Path2Models BMID000000142422, a genome-scale metabolic model of Brucella suis biovar 1 (strain 1330). It holds 28 reactions and 27 genes.
The model assigns no subsystems; reactions are grouped by the KEGG pathway of their KEGG reaction, so a group may be only a fragment of its pathway. Arrows are two-way because the pipeline did not curate directions.

1. GDP-L-fucose:NADP+ 4-oxidoreductase (3,5-epimerizing) (MNXR2597_i), EC 1.1.1.271
   H(+) + GDP-4-dehydro-6-deoxy-alpha-D-mannose(2-) + NADPH ⇌ GDP-beta-L-fucose(2-) + NADP(+)  (intracellular)
   Genes: BS1330_II0415
   KEGG R05692

2. UDP-N-acetylmuramate:NADP+ oxidoreductase (MNXR55988_i), EC 1.1.1.158
   H(+) + UDP-N-acetyl-3-O-(1-carboxylatovinyl)-alpha-D-glucosamine + NADPH ⇌ NADP(+) + UDP-N-acetyl-alpha-D-muramate  (intracellular)
   Genes: BS1330_I1423
   KEGG R03192

3. UDP-N-acetylmuramate:NADP+ oxidoreductase (MNXR56251_i), EC 1.1.1.158
   H(+) + NADH(2-) + UDP-N-acetyl-3-O-(1-carboxylatovinyl)-alpha-D-glucosamine ⇌ UDP-N-acetyl-alpha-D-muramate + NAD(+)  (intracellular)
   Genes: BS1330_I1423
   KEGG R03191

4. UDP-glucose:NAD+ 6-oxidoreductase (MNXR24865_i), EC 1.1.1.22
   H2O + UDP-D-glucose(2-) + 2 NAD(+) ⇌ 3 H(+) + 2 NADH(2-) + UDP-alpha-D-glucuronate(3-)  (intracellular)
   Genes: BS1330_II0540
   KEGG R00286

5. GDP-mannose 4,6-hydro-lyase (GDP-4-dehydro-6-deoxy-D-mannose-forming) (MNXR2783_i), EC 4.2.1.47
   H2O + GDP-4-dehydro-6-deoxy-alpha-D-mannose(2-) ⇌ GDP-alpha-D-mannose  (intracellular)
   Genes: BS1330_I0521 or BS1330_II0416
   KEGG R00888

6. GTP:alpha-D-mannose-1-phosphate guanylyltransferase (MNXR3412_i), EC 2.7.7.13
   H(+) + GTP + alpha-D-mannose 1-phosphate(2-) ⇌ diphosphate(3-) + GDP-alpha-D-mannose  (intracellular)
   Genes: BS1330_I0534 or BS1330_II0344
   KEGG R00885

7. GDP:D-mannose-1-phosphate guanylyltransferase (MNXR55693_i), EC 2.7.7.22
   H(+) + GDP-alpha-D-mannose + phosphate ⇌ H(+) + GDP(2-) + alpha-D-mannose 1-phosphate(2-)  (intracellular)
   Genes: BS1330_I0534 or BS1330_II0344
   KEGG R00883

8. D-mannose 6-phosphate 1,6-phosphomutase (MNXR4351_i), EC 5.4.2.8
   alpha-D-mannose 1-phosphate(2-) ⇌ D-mannopyranose 6-phosphate(2-)  (intracellular)
   Genes: BS1330_I0533 or BS1330_II0345
   KEGG R01818

9. Protein-N(pai)-phosphohistidine:sugar N(pai)-phosphotransferase (MNXR15097_i), EC 2.7.1.69
   2 H(+) + D-mannopyranose 6-phosphate(2-) + Protein histidine ⇌ D-mannopyranose + Protein N(pi)-phospho-L-histidine  (intracellular)
   Genes: BS1330_I2088
   KEGG R02630

10. ATP:D-mannose 6-phosphotransferase (MNXR2949_i), EC 2.7.1.1, 2.7.1.7
   H(+) + D-mannopyranose 6-phosphate(2-) + ADP ⇌ D-mannopyranose + ATP  (intracellular)
   Genes: BS1330_I2088
   KEGG R01326

11. D-mannose-6-phosphate aldose-ketose-isomerase (MNXR35641_i), EC 5.3.1.8
   beta-D-fructofuranose 6-phosphate(2-) ⇌ D-mannopyranose 6-phosphate(2-)  (intracellular)
   Genes: BS1330_I0535
   KEGG R00772, R01819

12. UTP:alpha-D-glucose-1-phosphate uridylyltransferase (MNXR37123_i), EC 2.7.7.9
   H(+) + diphosphate(3-) + UDP-D-glucose(2-) ⇌ H(+) + UTP (3-) + alpha-D-glucose 1-phosphate(2-)  (intracellular)
   Genes: BS1330_II0071
   KEGG R00289

13. alpha-D-Glucose 1-phosphate 1,6-phosphomutase (MNXR34277_i), EC 5.4.2.10, 5.4.2.2, 5.4.2.5, 5.4.2.6, 5.4.2.8
   alpha-D-glucose 6-phosphate(2-) ⇌ alpha-D-glucose 1-phosphate(2-)  (intracellular)
   Genes: BS1330_I0058
   KEGG R00959

14. CTP:alpha-D-glucose-1-phosphate cytidylyltransferase (MNXR33817_i), EC 2.7.7.33
   H(+) + diphosphate(3-) + CDP-D-glucose(2-) ⇌ H(+) + CTP(3-) + alpha-D-glucose 1-phosphate(2-)  (intracellular)
   Genes: BS1330_II0436
   KEGG R00956

15. UTP:N-acetyl-alpha-D-glucosamine-1-phosphate uridylyltransferase (MNXR5200_i), EC 2.7.7.23
   H(+) + diphosphate(3-) + UDP-N-acetyl-alpha-D-glucosamine(2-) ⇌ H(+) + UTP (3-) + N-acetyl-alpha-D-glucosamine 1-phosphate(2-)  (intracellular)
   Genes: BS1330_II0578
   KEGG R00416

16. Acetyl-CoA:D-glucosamine-1-phosphate N-acetyltransferase (MNXR2417_i), EC 2.3.1.157
   H(+) + CoA + N-acetyl-alpha-D-glucosamine 1-phosphate(2-) ⇌ acetyl-CoA(4-) + alpha-D-glucosamine 1-phosphate(1-)  (intracellular)
   Genes: BS1330_II0578
   KEGG R05332

17. acetyl-CoA:D-glucosamine-6-phosphate N-acetyltransferase (MNXR375_i), EC 2.3.1.4
   H(+) + CoA + N-acetyl-D-glucosamine 6-phosphate ⇌ acetyl-CoA(4-) + 2-ammonio-2-deoxy-D-glucopyranose 6-phosphate(1-)  (intracellular)
   Genes: BS1330_II0903
   KEGG R02058

18. L-glutamine:D-fructose-6-phosphate isomerase (deaminating) (MNXR37162_i), EC 2.6.1.16
   L-glutamine zwitterion + beta-D-fructofuranose 6-phosphate(2-) ⇌ 2-ammonio-2-deoxy-D-glucopyranose 6-phosphate(1-) + L-glutamate  (intracellular)
   Genes: BS1330_II0577 or BS1330_II0904
   KEGG R00768

19. N-Acetyl-D-glucosamine-6-phosphate amidohydrolase (MNXR542_i), EC 3.5.1.25
   H2O + N-acetyl-D-glucosamine 6-phosphate ⇌ acetate + 2-ammonio-2-deoxy-D-glucopyranose 6-phosphate(1-)  (intracellular)
   Genes: BS1330_II0903
   KEGG R02059

20. D-Glucosamine 1-phosphate 1,6-phosphomutase (MNXR4183_i), EC 5.4.2.10, 5.4.2.2
   alpha-D-glucosamine 1-phosphate(1-) ⇌ 2-ammonio-2-deoxy-D-glucopyranose 6-phosphate(1-)  (intracellular)
   Genes: BS1330_I1684
   KEGG R02060

21. D-glucosamine-6-phosphate aminohydrolase (ketol isomerizing) (MNXR37125_i), EC 3.5.99.6
   H2O + 2-ammonio-2-deoxy-D-glucopyranose 6-phosphate(1-) ⇌ NH4(+) + beta-D-fructofuranose 6-phosphate(2-)  (intracellular)
   Genes: BS1330_II0577 or BS1330_II0904
   KEGG R00765

22. alpha-D-Glucose 6-phosphate ketol-isomerase (MNXR35757_i), EC 5.3.1.9
   beta-D-fructofuranose 6-phosphate(2-) ⇌ alpha-D-glucose 6-phosphate(2-)  (intracellular)
   Genes: BS1330_I0286
   KEGG R02740

23. ATP:alpha-D-glucose 6-phosphotransferase (MNXR14890_i), EC 2.7.1.1, 2.7.1.2
   H(+) + alpha-D-glucose 6-phosphate(2-) + ADP ⇌ ATP + alpha-D-glucose  (intracellular)
   Genes: BS1330_II1041
   KEGG R01786

24. Polyphosphate:D-glucose 6-phosphotransferase (MNXR14977_i), EC 2.7.1.63
   an oligophosphate + alpha-D-glucose ⇌ an oligophosphate + alpha-D-glucose 6-phosphate(2-)  (intracellular)
   Genes: BS1330_II1041
   KEGG R02189

25. ATP:D-fructose 6-phosphotransferase (MNXR35952_i), EC 2.7.1.1, 2.7.1.4
   H(+) + ADP + beta-D-fructofuranose 6-phosphate(2-) ⇌ beta-D-fructofuranose + ATP  (intracellular)
   Genes: BS1330_I0115
   KEGG R00760, R00867

26. UDP-glucose 4-epimerase (MNXR55998_i), EC 5.1.3.2
   UDP-D-glucose(2-) ⇌ UDP-alpha-D-galactose  (intracellular)
   Genes: BS1330_I0711 or BS1330_I1062 or BS1330_II0538
   KEGG R00291

27. Phosphoenolpyruvate:UDP-N-acetyl-D-glucosamine 1-carboxyvinyl-transferase (MNXR55980_i), EC 2.5.1.7
   UDP-N-acetyl-alpha-D-glucosamine(2-) + phosphoenolpyruvate ⇌ UDP-N-acetyl-3-O-(1-carboxylatovinyl)-alpha-D-glucosamine + phosphate  (intracellular)
   Genes: BS1330_I0255
   KEGG R00660

28. chitobiose N-acetylglucosaminohydrolase (MNXR5635_i), EC 3.2.1.52
   N,N'-diacetylchitobiose + H2O ⇌ 2 N-acetyl-D-glucosamine  (intracellular)
   Genes: BS1330_I0875
   KEGG R00022, R06141

Genes: BS1330_I0286, BS1330_I0058, BS1330_II1041, BS1330_II0071, BS1330_II0540, BS1330_I2088, BS1330_I0115, BS1330_I0535, BS1330_I0533, BS1330_II0345, BS1330_II0415, BS1330_I0521, BS1330_II0416, BS1330_I0534, BS1330_II0344, BS1330_I0711, BS1330_I1062, BS1330_II0538, BS1330_II0577, BS1330_II0904, BS1330_II0436, BS1330_II0578, BS1330_II0903, BS1330_I1684, BS1330_I0255, BS1330_I1423, BS1330_I0875